Organism: Aspergillus neoniger CBS 115656. Proteins placed by automatic annotation (unreviewed entries).

Sub-pathway: glycerone phosphate from glycerol (oxidative route)
Step 2 of 2: glycerone kinase (EC 2.7.1.29); triokinase (EC 2.7.1.28). Genes: BO87DRAFT_378737 (A0A318YBI7)
  dihydroxyacetone + ATP = dihydroxyacetone phosphate + ADP + H(+) [RHEA:15773]
  D-glyceraldehyde + ATP = D-glyceraldehyde 3-phosphate + ADP + H(+) [RHEA:13941]

Pathway: glycerol fermentation (polyol metabolism) in Aspergillus neoniger CBS 115656.
